# Biosynthesis of unsaturated fatty acids - Xenorhabdus budapestensis
KEGG pathway xbu01040
Organism: Xenorhabdus budapestensis (Prokaryotes > Bacteria > Enterobacteria > Xenorhabdus)
Projected from a reference pathway through KEGG orthologs, so not all of it need apply to this organism.
Class: Metabolism > Lipid metabolism

[Reactions]
Palmitoyl-CoA => Hexadecanoic acid. Palmitoyl-CoA + H2O <=> CoA + Hexadecanoic acid (R01274, EC 3.1.2.2, 3.1.2.20, 3.1.2.-). Catalysed by acyl-CoA thioesterase I: tesA (HGO23_15905); acyl-CoA thioesterase II: tesB (HGO23_16055); acyl-CoA thioesterase: yciA (HGO23_09635).
